# Pyrimidine metabolism - Treponema pallidum subsp. pallidum Nichols
KEGG pathway tpw00240
Organism: Treponema pallidum subsp. pallidum Nichols (Prokaryotes > Bacteria > Spirochaetota > Treponema)
Projected from a reference pathway through KEGG orthologs, so not all of it need apply to this organism.
Only part of this genome's gene assignments is listed here.
Class: Metabolism > Nucleotide metabolism

## Pyrimidine deoxyribonucleotide biosynthesis, UDP => dTTP (module M00938, complete in this genome)
(1) UDP => dUDP. dUDP + Thioredoxin disulfide + H2O <=> Thioredoxin + UDP (R02018, EC 1.17.4.1). Catalysed by ribonucleoside-diphosphate reductase alpha chain: nrdA (TPANIC_1008); ribonucleoside-diphosphate reductase beta chain: nrdB (TPANIC_0053).
(2) dUDP <=> dUTP. ATP + dUDP <=> ADP + dUTP (R02331, EC 2.7.4.6). Catalysed by nucleoside-diphosphate kinase: ndk (TPANIC_1010).
(3) dUTP => dUMP. dUTP + H2O <=> dUMP + Diphosphate (R02100, EC 3.6.1.23). Catalysed by dUTP diphosphatase: dut (TPANIC_0885).
(4) dUMP => dTMP. 5,10-Methylenetetrahydrofolate + dUMP + NADPH + H+ <=> Tetrahydrofolate + dTMP + NADP+ (R06613, EC 2.1.1.148). Catalysed by thymidylate synthase (FAD): thyX (TPANIC_1007).
(5) dTMP => dTDP. ATP + dTMP <=> ADP + dTDP (R02094, EC 2.7.4.9). Catalysed by dTMP kinase: tmk (TPANIC_0354).
(6) dTDP <=> dTTP. ATP + dTDP <=> ADP + dTTP (R02093, EC 2.7.4.6). Catalysed by nucleoside-diphosphate kinase: ndk.

## Pyrimidine ribonucleotide biosynthesis, UMP => UDP/UTP,CDP/CTP (module M00052, complete in this genome)
(1) UMP <=> UDP. ATP + UMP <=> ADP + UDP (R00158, EC 2.7.4.22). Catalysed by uridylate kinase: pyrH (TPANIC_0099).
(2) UDP <=> UTP. ATP + UDP <=> ADP + UTP (R00156, EC 2.7.4.6). Catalysed by nucleoside-diphosphate kinase: ndk.
(3) UTP => CTP. ATP + UTP + Ammonia <=> ADP + Orthophosphate + CTP (R00571, EC 6.3.4.2). Catalysed by CTP synthase: pyrG (TPANIC_0305). Alternatively: ATP + UTP + L-Glutamine + H2O <=> ADP + Orthophosphate + CTP + L-Glutamate (R00573, EC 6.3.4.2). Catalysed by CTP synthase: pyrG.
(4) CTP <=> CDP. ATP + CDP <=> ADP + CTP (R00570, EC 2.7.4.6). Catalysed by nucleoside-diphosphate kinase: ndk.

## Deoxyribonucleotide biosynthesis, ADP/GDP/CDP/UDP => dATP/dGTP/dCTP/dUTP (module M00053, complete in this genome)
(1) ADP => dADP. dADP + Thioredoxin disulfide + H2O <=> Thioredoxin + ADP (R02017, EC 1.17.4.1). Catalysed by ribonucleoside-diphosphate reductase alpha chain: nrdA; ribonucleoside-diphosphate reductase beta chain: nrdB.
(2) dADP => dATP. ATP + dADP <=> ADP + dATP (R01137, EC 2.7.4.6). Catalysed by nucleoside-diphosphate kinase: ndk.
(3) New starting compound: GDP => dGDP. dGDP + Thioredoxin disulfide + H2O <=> GDP + Thioredoxin (R02019, EC 1.17.4.1). Catalysed by ribonucleoside-diphosphate reductase alpha chain: nrdA; ribonucleoside-diphosphate reductase beta chain: nrdB.
(4) dGDP => dGTP. ATP + dGDP <=> ADP + dGTP (R01857, EC 2.7.4.6). Catalysed by nucleoside-diphosphate kinase: ndk.
(5) New starting compound: CDP => dCDP. dCDP + Thioredoxin disulfide + H2O <=> Thioredoxin + CDP (R02024, EC 1.17.4.1). Catalysed by ribonucleoside-diphosphate reductase alpha chain: nrdA; ribonucleoside-diphosphate reductase beta chain: nrdB.
(6) dCDP <=> dCTP. ATP + dCDP <=> ADP + dCTP (R02326, EC 2.7.4.6). Catalysed by nucleoside-diphosphate kinase: ndk.
(7) New starting compound: UDP => dUDP. Reaction R02018 (nrdA, nrdB), as in step 1 of module M00938.
(8) dUDP <=> dUTP. Reaction R02331 (ndk), as in step 2 of module M00938.

## Further reactions
Uracil => UMP. UMP + Diphosphate <=> Uracil + 5-Phospho-alpha-D-ribose 1-diphosphate (R00966, EC 2.4.2.9). Catalysed by uracil phosphoribosyltransferase: upp (TPANIC_0448).
UMP => Uridine. UMP + H2O <=> Uridine + Orthophosphate (R00963, EC 3.1.3.5). Catalysed by 5'/3'-nucleotidase: surE (TPANIC_0419); 5'-nucleotidase / UDP-sugar diphosphatase: ushA (TPANIC_0104).
Uridine <=> Uracil. Uridine + Orthophosphate <=> Uracil + alpha-D-Ribose 1-phosphate (R01876, EC 2.4.2.3). Catalysed by uridine phosphorylase: udp (TPANIC_1027).
dUMP => dUDP. ATP + dUMP <=> ADP + dUDP (R02098, EC 2.7.4.9). Catalysed by dTMP kinase: tmk.
dUMP => Deoxyuridine. dUMP + H2O <=> Deoxyuridine + Orthophosphate (R02102, EC 3.1.3.5). Catalysed by 5'/3'-nucleotidase: surE; 5'-nucleotidase / UDP-sugar diphosphatase: ushA.
Deoxyuridine <=> Uracil. Deoxyuridine + Orthophosphate <=> Uracil + 2-Deoxy-D-ribose 1-phosphate (R02484, EC 2.4.2.3). Catalysed by uridine phosphorylase: udp.
dTMP => Thymidine. dTMP + H2O <=> Thymidine + Orthophosphate (R01569, EC 3.1.3.5). Catalysed by 5'/3'-nucleotidase: surE; 5'-nucleotidase / UDP-sugar diphosphatase: ushA.
CMP => Cytidine. CMP + H2O <=> Cytidine + Orthophosphate (R00511, EC 3.1.3.5). Catalysed by 5'/3'-nucleotidase: surE; 5'-nucleotidase / UDP-sugar diphosphatase: ushA.
CMP <=> CDP. ATP + CMP <=> ADP + CDP (R00512, EC 2.7.4.25). Catalysed by CMP/dCMP kinase: cmk (TPANIC_0342).
dCMP => dUMP. dCMP + H2O <=> dUMP + Ammonia (R01663, EC 3.5.4.12). Catalysed by dCMP deaminase: dctD (TPANIC_0274).
dCMP => Deoxycytidine. dCMP + H2O <=> Deoxycytidine + Orthophosphate (R01664, EC 3.1.3.5). Catalysed by 5'/3'-nucleotidase: surE; 5'-nucleotidase / UDP-sugar diphosphatase: ushA.
dCMP <=> dCDP. ATP + dCMP <=> ADP + dCDP (R01665, EC 2.7.4.25). Catalysed by CMP/dCMP kinase: cmk.
2'-Deoxy-5-hydroxymethylcytidine-5'-diphosphate => 2'-Deoxy-5-hydroxymethylcytidine-5'-triphosphate. 2'-Deoxy-5-hydroxymethylcytidine-5'-diphosphate + ATP <=> 2'-Deoxy-5-hydroxymethylcytidine-5'-triphosphate + ADP (R00139, EC 2.7.4.6). Catalysed by nucleoside-diphosphate kinase: ndk.
3'-UMP => Uridine. 3'-UMP + H2O <=> Uridine + Orthophosphate (R01877, EC 3.1.3.6). Catalysed by 5'/3'-nucleotidase: surE.
3'-CMP => Cytidine. 3'-CMP + H2O <=> Cytidine + Orthophosphate (R02370, EC 3.1.3.6). Catalysed by 5'/3'-nucleotidase: surE.

## Modules complete in this genome
Pyrimidine ribonucleotide biosynthesis, UMP => UDP/UTP,CDP/CTP (M00052)
Deoxyribonucleotide biosynthesis, ADP/GDP/CDP/UDP => dATP/dGTP/dCTP/dUTP (M00053)
Pyrimidine deoxyribonucleotide biosynthesis, UDP => dTTP (M00938)
